# Amino acid metabolism > degradation > arginine

Organism: Pisum sativum
Source: MapMan bin assignment (PLAZA 5.0)

Amino acid metabolism > degradation > arginine > arginase (5):
- Psat0s3070g0160
- Psat6g217960
- Psat6g218040
- Psat6g218080
- Psat7g231720

Amino acid metabolism > degradation > arginine > urease (1):
Psat5g098160

Amino acid metabolism > degradation > arginine > urease accessory protein activities (4):
Psat0s4349g0080, Psat7g090160, Psat0s2829g0160, Psat6g094920

Identifier: 4.2.1
Parent bin: Amino acid metabolism > degradation
Child terms with annotated genes: Amino acid metabolism > degradation > arginine > arginase (5); Amino acid metabolism > degradation > arginine > urease (1); Amino acid metabolism > degradation > arginine > urease accessory protein activities (4)
